Organism: Comamonas serinivorans. Proteins placed by automatic annotation (unreviewed entries).

Sub-pathway: biotin from 7,8-diaminononanoate
Step 2 of 2: biotin synthase (EC 2.8.1.6). Genes: bioB (CCO03_08230, A0A1Y0ETK5)
  (4R,5S)-dethiobiotin + (sulfur carrier)-SH + 2 reduced [2Fe-2S]-[ferredoxin] + 2 S-adenosyl-L-methionine = (sulfur carrier)-H + biotin + 2 5'-deoxyadenosine + 2 L-methionine + 2 oxidized [2Fe-2S]-[ferredoxin] [RHEA:22060]

Pathway: biotin biosynthesis (cofactor biosynthesis) in Comamonas serinivorans.
